Organism: Sporosarcina luteola. Proteins placed by automatic annotation (unreviewed entries).

Sub-pathway: (S)-tetrahydrodipicolinate from L-aspartate
Step 1 of 4: aspartate kinase (EC 2.7.2.4). Genes: SLU01_33440 (A0A511ZC69)
  L-aspartate + ATP = 4-phospho-L-aspartate + ADP [RHEA:23776]
Step 2 of 4: aspartate-semialdehyde dehydrogenase (EC 1.2.1.11). Genes: asd (SLU01_02860, A0A511Z3E2)
  L-aspartate 4-semialdehyde + phosphate + NADP(+) = 4-phospho-L-aspartate + NADPH + H(+) [RHEA:24284]
Step 3 of 4: 4-hydroxy-tetrahydrodipicolinate synthase (EC 4.3.3.7). Genes: dapA_1 (SLU01_02850, A0A511Z3E5), dapA_2 (SLU01_18780, A0A511Z7Y5)
  L-aspartate 4-semialdehyde + pyruvate = (2S,4S)-4-hydroxy-2,3,4,5-tetrahydrodipicolinate + H2O + H(+) [RHEA:34171]
Step 4 of 4: 4-hydroxy-tetrahydrodipicolinate reductase (EC 1.17.1.8). Genes: dapB (SLU01_30000, A0A511ZB68)
  (S)-2,3,4,5-tetrahydrodipicolinate + NADP(+) + H2O = (2S,4S)-4-hydroxy-2,3,4,5-tetrahydrodipicolinate + NADPH + H(+) [RHEA:35331]
  (S)-2,3,4,5-tetrahydrodipicolinate + NAD(+) + H2O = (2S,4S)-4-hydroxy-2,3,4,5-tetrahydrodipicolinate + NADH + H(+) [RHEA:35323]

Sub-pathway: DL-2,6-diaminopimelate from (S)-tetrahydrodipicolinate
Step 1 of 1: diaminopimelate dehydrogenase (EC 1.4.1.16). Genes: SLU01_05860 (A0A511Z494)
  meso-2,6-diaminopimelate + NADP(+) + H2O = (S)-2-amino-6-oxoheptanedioate + NH4(+) + NADPH + H(+) [RHEA:13561]

Sub-pathway: L-lysine from DL-2,6-diaminopimelate
Step 1 of 1: diaminopimelate decarboxylase (EC 4.1.1.20). Genes: lysA (SLU01_33120, A0A511ZC27)
  meso-2,6-diaminopimelate + H(+) = L-lysine + CO2 [RHEA:15101]

Pathway: L-lysine biosynthesis via DAP pathway (amino-acid biosynthesis) in Sporosarcina luteola.
